Chorismate biosynthesis in Kribbella kalugense

Class: Metabolic intermediate biosynthesis. Proteins placed by automatic annotation (unreviewed entries).

Sub-pathway: chorismate from D-erythrose 4-phosphate and phosphoenolpyruvate
Step 1 of 7: 3-deoxy-7-phosphoheptulonate synthase (EC 2.5.1.54). Genes: EV650_2205 (A0A4R7ZZ54), EV650_2451 (A0A4R7ZZF2)
  D-erythrose 4-phosphate + phosphoenolpyruvate + H2O = 7-phospho-2-dehydro-3-deoxy-D-arabino-heptonate + phosphate [RHEA:14717]
Step 2 of 7: 3-dehydroquinate synthase (EC 4.2.3.4). Genes: aroB (EV650_0394, A0A4R7ZU53)
  7-phospho-2-dehydro-3-deoxy-D-arabino-heptonate = 3-dehydroquinate + phosphate [RHEA:21968]
Step 3 of 7: 3-dehydroquinate dehydratase (EC 4.2.1.10). Genes: aroQ (EV650_0397, A0A4R7ZU80)
  3-dehydroquinate = 3-dehydroshikimate + H2O [RHEA:21096]
Step 5 of 7: shikimate kinase (EC 2.7.1.71). Genes: aroK (EV650_0393, A0A4R7ZVB3)
  shikimate + ATP = 3-phosphoshikimate + ADP + H(+) [RHEA:13121]
Step 6 of 7: 3-phosphoshikimate 1-carboxyvinyltransferase (EC 2.5.1.19). Genes: aroA (EV650_6141, A0A4R7ZRT0)
  3-phosphoshikimate + phosphoenolpyruvate = 5-O-(1-carboxyvinyl)-3-phosphoshikimate + phosphate [RHEA:21256]
Step 7 of 7: chorismate synthase (EC 4.2.3.5). Genes: aroC (EV650_0392, A0A4R7ZV85)
  5-O-(1-carboxyvinyl)-3-phosphoshikimate = chorismate + phosphate [RHEA:21020]
